One subsystem of Gut microbiome atlas model msp_1637, a genome-scale metabolic model of unclassified Ruminococcaceae (metagenomic species pangenome msp_1637): 8 reactions.
The model file names no subsystems; reactions are grouped by the subsystem or pathway that their identifiers have in BiGG, VMH, KEGG or MetaCyc, so a group may be only a fragment of its pathway.

- H2O + Taurocholate <=> Taurine + Cholate in the cytosol. Taurocholate amidohydrolase (EC 3.5.1.24), no gene assigned.
- H2O + Taurochenodeoxycholate <=> Taurine + Chenodiol in the cytosol. chenodeoxycholoyltaurine amidohydrolase (EC 3.5.1.24, 3.5.1.74), no gene assigned.
- H2O + Glycochenodeoxycholate <=> Glycine + Chenodiol in the cytosol. Glycochenodeoxycholate amidohydrolase (EC 3.5.1.24), no gene assigned.
- H2O + Glycocholate <=> Glycine + Cholate in the cytosol. Glycocholate amidohydrolase (EC 3.5.1.24), no gene assigned.
- NADH + H+ + 7alpha-Hydroxy-5beta-cholestan-3-one => NAD + 5beta-Cholestane-3alpha,7alpha-diol in the cytosol. 3alpha,7alpha-Dihydroxy-5beta-cholestane:NAD+ oxidoreductase (EC 1.1.1.50, 1.1.1.53), no gene assigned.
- NADPH + H+ + 7alpha-Hydroxy-5beta-cholestan-3-one => NADP + 5beta-Cholestane-3alpha,7alpha-diol in the cytosol. 3alpha,7alpha-Dihydroxy-5beta-cholestane:NADP+ oxidoreductase (EC 1.1.1.50, 1.1.1.53), no gene assigned.
- NADH + H+ + 7alpha,12alpha-Dihydroxy-5beta-cholestan-3-one => NAD + 3alpha,7alpha,12alpha-Trihydroxycoprostane in the cytosol. 3alpha,7alpha,12alpha-Trihydroxy-5beta-cholestane:NAD+ (EC 1.1.1.50, 1.1.1.53), no gene assigned.
- NADPH + H+ + 7alpha,12alpha-Dihydroxy-5beta-cholestan-3-one => NADP + 3alpha,7alpha,12alpha-Trihydroxycoprostane in the cytosol. 3alpha,7alpha,12alpha-Trihydroxy-5beta-cholestane:NADP+ (EC 1.1.1.50, 1.1.1.53), no gene assigned.

Subsystem: Primary bile acid biosynthesis